Gut microbiome atlas model msp_1405: Glycine, serine and threonine metabolism
Organism: unclassified Lachnospiraceae (metagenomic species pangenome msp_1405)
13 reactions.
The model file names no subsystems; reactions are grouped by the subsystem or pathway that their identifiers have in BiGG, VMH, KEGG or MetaCyc, so a group may be only a fragment of its pathway.

reaction | equation | compartment | EC | gene rule | PMID
ATP:L-aspartate 4-phosphotransferase | ATP + L-Aspartate + H+ <=> ADP + 4-Phospho-L-aspartate | cytosol | 2.7.2.4 | - | -
L-Aspartate-4-semialdehyde:NADP+ oxidoreductase (phosphorylating) | NADP + Phosphate + L-Aspartate4-semialdehyde <=> NADPH + 4-Phospho-L-aspartate | cytosol | 1.2.1.11 | - | -
Sarcosine:oxygen oxidoreductase (demethylating) | H2O + O2 + Sarcosine => H2O2 + Glycine + Formaldehyde | cytosol | 1.5.3.1 | - | -
Glycine:2-oxoglutarate aminotransferase | 2-Oxoglutarate + Glycine <=> L-Glutamate + Glyoxalate | cytosol | 2.6.1.4 | - | -
3-Phosphoserine:2-oxoglutarate aminotransferase | 2-Oxoglutarate + phosphoserine <=> L-Glutamate + 3-Phosphonooxypyruvate | cytosol | 2.6.1.52 | - | -
3-Phospho-D-glycerate:NAD+ 2-oxidoreductase | NADH + H+ + 3-Phosphonooxypyruvate => NAD + 3-Phosphoglycerate | cytosol | 1.1.1.95 | - | -
L-Threonine acetaldehyde-lyase | Glycine + Acetaldehyde => L-Threonine | cytosol | 4.1.2.5 | - | -
5,10-Methylenetetrahydrofolate:glycine hydroxymethyltransferase | H2O + Glycine + 5-10-Methylenetetrahydrofolate <=> L-Serine + Tetrahydrofolate | cytosol | 2.1.2.1 | - | -
L-serine ammonia-lyase | L-Serine => NH3 + Pyruvate | cytosol | 4.2.1.13, 4.3.1.15, 4.3.1.17, 4.3.1.19 | - | -
L-Serine hydro-lyase (adding indoleglycerol-phosphate) | L-Serine + Indoleglycerol phosphate => H2O + L-Tryptophan + Glyceraldehyde3-phosphate | cytosol | 4.2.1.20 | - | -
D-Glycerate:NADP+ 2-oxidoreductase | NADH + H+ + Hydroxypyruvate => NAD + Glycerate | cytosol | 1.1.1.26, 1.1.1.29, 1.1.1.81 | - | -
D-Glycerate:NADP+ 2-oxidoreductase | NADPH + H+ + Hydroxypyruvate => NADP + Glycerate | cytosol | 1.1.1.79, 1.1.1.81 | - | -
L-Allothreonine acetaldehyde-lyase | L-Allothreonine => Glycine + Acetaldehyde | cytosol | 4.1.2.5 | - | -